Organism: Flavobacterium cupreum. Proteins placed by automatic annotation (unreviewed entries).

Sub-pathway: (S)-malate from isocitrate
Step 2 of 2: malate synthase (EC 2.3.3.9). Genes: D0817_15925 (A0A434A4K5)
  glyoxylate + acetyl-CoA + H2O = (S)-malate + CoA + H(+) [RHEA:18181]

Pathway: glyoxylate cycle (carbohydrate metabolism) in Flavobacterium cupreum.
